Vitamin E metabolism in Camelus dromedarius
Subsystem of 9838 (GEMsforTrophicLevels), a genome-scale metabolic model of Camelus dromedarius. It holds 51 reactions and 34 genes.

- alpha-tocotrienol + monodehydroascorbate <-> alpha-tocotrienoxyl radical + ascorbate in the cytosol. HMR_6423, no gene assigned. PMID 11160563.
- alpha-tocotrienol + H+ + NADPH + O2 -> 13-hydroxy-alpha-tocotrienol + H2O + NADP+ in the cytosol. HMR_6426 (EC 1.14.13.30), encoded by ENSCDRG00005021565 or ENSCDRG00005021568 or ENSCDRG00005021576 or ENSCDRG00005021579 or ENSCDRG00005021586 or ENSCDRG00005021598. PMID 11997390, 10191290, 12368403.
- 13-hydroxy-alpha-tocotrienol + H+ + 2 NADPH + 2 O2 -> 13-carboxy-alpha-tocotrienol + 3 H2O + 2 NADP+ in the cytosol. HMR_6428 (EC 1.14.13.30), encoded by ENSCDRG00005021565 or ENSCDRG00005021568 or ENSCDRG00005021576 or ENSCDRG00005021579 or ENSCDRG00005021586 or ENSCDRG00005021598. PMID 10191290, 11997390, 12368403.
- alpha-tocotrienol + H+ + NADPH + O2 -> 13-hydroxy-alpha-tocotrienol + H2O + NADP+ in the endoplasmic reticulum. HMR_6427 (EC 1.14.13.30), encoded by ENSCDRG00005021565 or ENSCDRG00005021568 or ENSCDRG00005021576 or ENSCDRG00005021579 or ENSCDRG00005021586 or ENSCDRG00005021598. PMID 11997390, 10191290, 12368403.
- 13-hydroxy-alpha-tocotrienol + H+ + 2 NADPH + 2 O2 -> 13-carboxy-alpha-tocotrienol + 3 H2O + 2 NADP+ in the endoplasmic reticulum. HMR_6429 (EC 1.14.13.30), encoded by ENSCDRG00005021565 or ENSCDRG00005021568 or ENSCDRG00005021576 or ENSCDRG00005021579 or ENSCDRG00005021586 or ENSCDRG00005021598. PMID 10191290, 11997390, 12368403.
- 13-carboxy-alpha-tocotrienol + ATP + CoA + 2 H2O + NAD+ -> 11-carboxy-alpha-tocotrienol + AMP + 2 H+ + NADH + PPi + propanoyl-CoA in the mitochondria. HMR_6432 (EC 1.1.1.35, 1.3.3.6, 2.3.1.154, 2.3.1.16, 3.1.2.2, 4.2.1.17, 5.1.99.4, 6.2.1.-), encoded by AASDH or AMACR or ECHS1 or ACOX3 or ACOX1 or HSD17B4 or ACOT7 or ENSCDRG00005007214 or SLC27A4 or ACAA2 or HADHA or HADH or SLC27A1 or SLC27A3 or ACAA1 or ACOT8 or SLC27A2 or ACSF3 or HSD17B10 or ACSF2.
- 11-carboxy-alpha-tocotrienol + ATP + CoA + 2 H2O + NAD+ + O2 -> 9-carboxy-alpha-tocotrienol + acetyl-CoA + AMP + 2 H+ + H2O2 + NADH + PPi in the mitochondria. HMR_6433 (EC 1.1.1.35, 1.3.1.34, 1.3.3.6, 2.3.1.16, 3.1.2.2, 3.1.2.27, 4.2.1.17, 5.1.99.4, 5.3.3.8, 6.2.1.-), encoded by AASDH or AMACR or ECHS1 or ACOX3 or ACOX1 or HSD17B4 or ACOT7 or ENSCDRG00005007214 or SLC27A4 or DECR2 or ACAA2 or HADHA or HADH or SLC27A1 or ECI2 or SLC27A3 or ACAA1 or DECR1 or ACOT8 or SLC27A2 or ACSF3 or HSD17B10 or ACSF2.
- 9-carboxy-alpha-tocotrienol + ATP + CoA + 2 H2O + NAD+ -> 7-carboxy-alpha-tocotrienol + AMP + 2 H+ + NADH + PPi + propanoyl-CoA in the mitochondria. HMR_6434, no gene assigned.
- 7-carboxy-alpha-tocotrienol + ATP + CoA + 2 H2O + O2 -> 5-carboxy-alpha-chromanol + acetyl-CoA + AMP + H+ + H2O2 + PPi in the mitochondria. HMR_6435 (EC 1.1.1.35, 1.3.1.34, 1.3.3.6, 2.3.1.16, 3.1.2.2, 3.1.2.27, 4.2.1.17, 5.1.99.4, 5.3.3.8, 6.2.1.-), encoded by AASDH or AMACR or ECHS1 or ACOX3 or ACOX1 or HSD17B4 or ACOT7 or ENSCDRG00005007214 or SLC27A4 or DECR2 or ACAA2 or HADHA or HADH or SLC27A1 or ECI2 or SLC27A3 or ACAA1 or DECR1 or ACOT8 or SLC27A2 or ACSF3 or HSD17B10 or ACSF2.
- 5-carboxy-alpha-chromanol + ATP + CoA + 2 H2O + NAD+ + O2 -> 3-carboxy-alpha-chromanol + AMP + 2 H+ + H2O2 + NADH + PPi + propanoyl-CoA in the mitochondria. HMR_6436 (EC 1.1.1.35, 1.3.3.6, 2.3.1.154, 2.3.1.16, 3.1.2.2, 4.2.1.17, 5.1.99.4, 6.2.1.-), encoded by AASDH or AMACR or ECHS1 or ACOX3 or ACOX1 or HSD17B4 or ACOT7 or ENSCDRG00005007214 or SLC27A4 or ACAA2 or HADHA or HADH or SLC27A1 or SLC27A3 or ACAA1 or ACOT8 or SLC27A2 or ACSF3 or HSD17B10 or ACSF2.
- gamma-tocotrienol + H+ + NADPH + O2 -> 13-hydroxy-gamma-tocotrienol + H2O + NADP+ in the cytosol. HMR_6441 (EC 1.14.13.30), encoded by ENSCDRG00005021565 or ENSCDRG00005021568 or ENSCDRG00005021576 or ENSCDRG00005021579 or ENSCDRG00005021586 or ENSCDRG00005021598. PMID 11997390, 10191290, 12368403.
- 13-hydroxy-gamma-tocotrienol + H+ + 2 NADPH + 2 O2 -> 13-carboxy-gamma-tocotrienol + 3 H2O + 2 NADP+ in the cytosol. HMR_6443 (EC 1.14.13.30), encoded by ENSCDRG00005021565 or ENSCDRG00005021568 or ENSCDRG00005021576 or ENSCDRG00005021579 or ENSCDRG00005021586 or ENSCDRG00005021598. PMID 11997390, 10191290, 12368403.
- gamma-tocotrienol + H+ + NADPH + O2 -> 13-hydroxy-gamma-tocotrienol + H2O + NADP+ in the endoplasmic reticulum. HMR_6442 (EC 1.14.13.30), encoded by ENSCDRG00005021565 or ENSCDRG00005021568 or ENSCDRG00005021576 or ENSCDRG00005021579 or ENSCDRG00005021586 or ENSCDRG00005021598. PMID 11997390, 10191290, 12368403.
- 13-hydroxy-gamma-tocotrienol + H+ + 2 NADPH + 2 O2 -> 13-carboxy-gamma-tocotrienol + 3 H2O + 2 NADP+ in the endoplasmic reticulum. HMR_6444 (EC 1.14.13.30), encoded by ENSCDRG00005021565 or ENSCDRG00005021568 or ENSCDRG00005021576 or ENSCDRG00005021579 or ENSCDRG00005021586 or ENSCDRG00005021598. PMID 11997390, 10191290, 12368403.
- 13-carboxy-gamma-tocotrienol + ATP + CoA + 2 H2O + NAD+ -> 11-carboxy-gamma-tocotrienol + AMP + 2 H+ + NADH + PPi + propanoyl-CoA in the mitochondria. HMR_6447, no gene assigned.
- 11-carboxy-gamma-tocotrienol + ATP + CoA + 2 H2O + NAD+ + O2 -> 9-carboxy-gamma-tocotrienol + acetyl-CoA + AMP + 2 H+ + H2O2 + NADH + PPi in the mitochondria. HMR_6448 (EC 1.1.1.35, 1.3.1.34, 1.3.3.6, 2.3.1.16, 3.1.2.2, 3.1.2.27, 4.2.1.17, 5.1.99.4, 5.3.3.8, 6.2.1.-), encoded by AASDH or AMACR or ECHS1 or ACOX3 or ACOX1 or HSD17B4 or ACOT7 or ENSCDRG00005007214 or SLC27A4 or DECR2 or ACAA2 or HADHA or HADH or SLC27A1 or ECI2 or SLC27A3 or ACAA1 or DECR1 or ACOT8 or SLC27A2 or ACSF3 or HSD17B10 or ACSF2.
- 9-carboxy-gamma-tocotrienol + ATP + CoA + 2 H2O + NAD+ -> 7-carboxy-gamma-tocotrienol + AMP + 2 H+ + NADH + PPi + propanoyl-CoA in the mitochondria. HMR_6450 (EC 1.1.1.35, 1.3.3.6, 2.3.1.154, 2.3.1.16, 3.1.2.2, 4.2.1.17, 5.1.99.4, 6.2.1.-), encoded by AASDH or AMACR or ECHS1 or ACOX3 or ACOX1 or HSD17B4 or ACOT7 or ENSCDRG00005007214 or SLC27A4 or ACAA2 or HADHA or HADH or SLC27A1 or SLC27A3 or ACAA1 or ACOT8 or SLC27A2 or ACSF3 or HSD17B10 or ACSF2.
- 7-carboxy-gamma-tocotrienol + ATP + CoA + 2 H2O + O2 -> 5-carboxy-gamma-chromanol + acetyl-CoA + AMP + H+ + H2O2 + PPi in the mitochondria. HMR_6451 (EC 1.1.1.35, 1.3.1.34, 1.3.3.6, 2.3.1.16, 3.1.2.2, 3.1.2.27, 4.2.1.17, 5.1.99.4, 5.3.3.8, 6.2.1.-), encoded by AASDH or AMACR or ECHS1 or ACOX3 or ACOX1 or HSD17B4 or ACOT7 or ENSCDRG00005007214 or SLC27A4 or DECR2 or ACAA2 or HADHA or HADH or SLC27A1 or ECI2 or SLC27A3 or ACAA1 or DECR1 or ACOT8 or SLC27A2 or ACSF3 or HSD17B10 or ACSF2.
- 5-carboxy-gamma-chromanol + ATP + CoA + 2 H2O + NAD+ + O2 -> AMP + gamma-carboxyethyl-hydroxychroman + 2 H+ + H2O2 + NADH + PPi + propanoyl-CoA in the mitochondria. HMR_6453 (EC 1.1.1.35, 1.3.3.6, 2.3.1.154, 2.3.1.16, 3.1.2.2, 4.2.1.17, 5.1.99.4, 6.2.1.-), encoded by AASDH or AMACR or ECHS1 or ACOX3 or ACOX1 or HSD17B4 or ACOT7 or ENSCDRG00005007214 or SLC27A4 or ACAA2 or HADHA or HADH or SLC27A1 or SLC27A3 or ACAA1 or ACOT8 or SLC27A2 or ACSF3 or HSD17B10 or ACSF2.
- 5-nitro-gamma-tocopherol <-> gamma-tocopheroxyl-radical + nitrite in the cytosol. HMR_6459, no gene assigned. PMID 11890747, 9789014.
- gamma-tocopheroxyl-radical + H+ <-> gamma-tocopherol in the cytosol. HMR 6456, no gene assigned. PMID 9789014.
- 5-nitro-gamma-tocopherol + H2O <-> gamma-tocopherol + H+ + peroxynitrite in the cytosol. HMR_6460, no gene assigned. PMID 11890747.
- gamma-tocopherol + H+ + NADPH + O2 -> 13-hydroxy-gamma-tocopherol + H2O + NADP+ in the cytosol. HMR_6464 (EC 1.14.13.30), encoded by ENSCDRG00005021565 or ENSCDRG00005021568 or ENSCDRG00005021576 or ENSCDRG00005021579 or ENSCDRG00005021586 or ENSCDRG00005021598. PMID 11997390.
- 13-hydroxy-gamma-tocopherol + H+ + 2 NADPH + 2 O2 -> 13-carboxy-gamma-tocopherol + 3 H2O + 2 NADP+ in the cytosol. HMR_6466 (EC 1.14.13.30), encoded by ENSCDRG00005021565 or ENSCDRG00005021568 or ENSCDRG00005021576 or ENSCDRG00005021579 or ENSCDRG00005021586 or ENSCDRG00005021598. PMID 11997390.
- 8alpha-hydroxy-gamma-tocopherone <-> gamma-tocopheroxyl-radical + hydroxide in the cytosol. HMR_6457, no gene assigned. PMID 10385606, 9789014, 11722951.
- gamma-tocopheroxyl-radical + H2O <-> 8alpha-hydroxy-gamma-tocopherone + H+ in the cytosol. RE3636 (EC 1.3.3.6), no gene assigned. PMID 10385606, 11722951, 9789014.
- 8alpha-hydroxy-gamma-tocopherone <-> gamma-tocopheryl-quinone in the cytosol. HMR_6458, no gene assigned. PMID 9789014, 11722951.
- nitrosoperoxycarbonate -> CO2 + peroxynitrite in the cytosol. HMR_6461, no gene assigned. PMID 9425126.
- gamma-tocopherol + H+ + NADPH + O2 -> 13-hydroxy-gamma-tocopherol + H2O + NADP+ in the endoplasmic reticulum. HMR_6465 (EC 1.14.13.30), encoded by ENSCDRG00005021565 or ENSCDRG00005021568 or ENSCDRG00005021576 or ENSCDRG00005021579 or ENSCDRG00005021586 or ENSCDRG00005021598. PMID 11997390.
- 13-hydroxy-gamma-tocopherol + H+ + 2 NADPH + 2 O2 -> 13-carboxy-gamma-tocopherol + 3 H2O + 2 NADP+ in the endoplasmic reticulum. HMR_6467 (EC 1.14.13.30), encoded by ENSCDRG00005021565 or ENSCDRG00005021568 or ENSCDRG00005021576 or ENSCDRG00005021579 or ENSCDRG00005021586 or ENSCDRG00005021598. PMID 11997390.
- 13-carboxy-gamma-tocopherol + ATP + CoA + 2 H2O + NAD+ + O2 -> 11-carboxy-gamma-chromanol + AMP + 2 H+ + H2O2 + NADH + PPi + propanoyl-CoA in the mitochondria. HMR_6470, no gene assigned.
- 11-carboxy-gamma-chromanol + ATP + CoA + 2 H2O + NAD+ + O2 -> 9-carboxy-gamma-chromanol + acetyl-CoA + AMP + 2 H+ + H2O2 + NADH + PPi in the mitochondria. HMR_6471 (EC 1.1.1.35, 1.3.3.6, 2.3.1.154, 2.3.1.16, 3.1.2.2, 4.2.1.17, 5.1.99.4, 6.2.1.-), encoded by AASDH or AMACR or ECHS1 or ACOX3 or ACOX1 or HSD17B4 or ACOT7 or ENSCDRG00005007214 or SLC27A4 or ACAA2 or HADHA or HADH or SLC27A1 or SLC27A3 or ACAA1 or ACOT8 or SLC27A2 or ACSF3 or HSD17B10 or ACSF2.
- 9-carboxy-gamma-chromanol + ATP + CoA + 2 H2O + NAD+ + O2 -> 7-carboxy-gamma-chromanol + AMP + 2 H+ + H2O2 + NADH + PPi + propanoyl-CoA in the mitochondria. HMR_6472 (EC 1.1.1.35, 1.3.3.6, 2.3.1.154, 2.3.1.16, 3.1.2.2, 4.2.1.17, 5.1.99.4, 6.2.1.-), encoded by AASDH or AMACR or ECHS1 or ACOX3 or ACOX1 or HSD17B4 or ACOT7 or ENSCDRG00005007214 or SLC27A4 or ACAA2 or HADHA or HADH or SLC27A1 or SLC27A3 or ACAA1 or ACOT8 or SLC27A2 or ACSF3 or HSD17B10 or ACSF2.
- 7-carboxy-gamma-chromanol + ATP + CoA + 2 H2O + NAD+ + O2 -> 5-carboxy-gamma-chromanol + acetyl-CoA + AMP + 2 H+ + H2O2 + NADH + PPi in the mitochondria. HMR_6473 (EC 1.1.1.35, 1.3.3.6, 2.3.1.154, 2.3.1.16, 3.1.2.2, 4.2.1.17, 5.1.99.4, 6.2.1.-), encoded by AASDH or AMACR or ECHS1 or ACOX3 or ACOX1 or HSD17B4 or ACOT7 or ENSCDRG00005007214 or SLC27A4 or ACAA2 or HADHA or HADH or SLC27A1 or SLC27A3 or ACAA1 or ACOT8 or SLC27A2 or ACSF3 or HSD17B10 or ACSF2.
- alpha-tocopherol + H+ + NADPH + O2 -> 13-hydroxy-alpha-tocopherol + H2O + NADP+ in the cytosol. HMR_6476 (EC 1.14.13.30), encoded by ENSCDRG00005021565 or ENSCDRG00005021568 or ENSCDRG00005021576 or ENSCDRG00005021579 or ENSCDRG00005021586 or ENSCDRG00005021598. PMID 11997390.
- 13-hydroxy-alpha-tocopherol + H+ + 2 NADPH + 2 O2 -> 13-carboxy-alpha-tocopherol + 3 H2O + 2 NADP+ in the cytosol. HMR_6478 (EC 1.14.13.30), encoded by ENSCDRG00005021565 or ENSCDRG00005021568 or ENSCDRG00005021576 or ENSCDRG00005021579 or ENSCDRG00005021586 or ENSCDRG00005021598. PMID 11997390.
- alpha-tocopheryl hydroquinone [cytosol] + ubiquinone [mitochondria] <-> alpha-tocopheryl quinone [cytosol] + ubiquinol [mitochondria]. HMR 6500, no gene assigned. PMID 9223282.
- 8alpha-hydroxytocopherone <-> alpha-tocopheryl quinone in the cytosol. HMR_6501, no gene assigned. PMID 10385606.
- alpha-tocopheryl hydroquinone + ubiquinone <-> alpha-tocopheryl quinone + ubiquinol in the cytosol. RE2327 (EC 1.14.99.10), no gene assigned. PMID 9223282.
- alpha-tocopherol + H+ + NADPH + O2 -> 13-hydroxy-alpha-tocopherol + H2O + NADP+ in the endoplasmic reticulum. HMR_6477 (EC 1.14.13.30), encoded by ENSCDRG00005021565 or ENSCDRG00005021568 or ENSCDRG00005021576 or ENSCDRG00005021579 or ENSCDRG00005021586 or ENSCDRG00005021598. PMID 11997390.
- 13-hydroxy-alpha-tocopherol + H+ + 2 NADPH + 2 O2 -> 13-carboxy-alpha-tocopherol + 3 H2O + 2 NADP+ in the endoplasmic reticulum. HMR_6479 (EC 1.14.13.30), encoded by ENSCDRG00005021565 or ENSCDRG00005021568 or ENSCDRG00005021576 or ENSCDRG00005021579 or ENSCDRG00005021586 or ENSCDRG00005021598. PMID 11997390.
- 13-carboxy-alpha-tocopherol + ATP + CoA + 2 H2O + NAD+ + O2 -> 11-carboxy-alpha-chromanol + AMP + 2 H+ + H2O2 + NADH + PPi + propanoyl-CoA in the mitochondria. HMR_6482, no gene assigned.
- 11-carboxy-alpha-chromanol + ATP + CoA + 2 H2O + NAD+ + O2 -> 9-carboxy-alpha-chromanol + acetyl-CoA + AMP + 2 H+ + H2O2 + NADH + PPi in the mitochondria. HMR_6484 (EC 1.1.1.35, 1.3.3.6, 2.3.1.154, 2.3.1.16, 3.1.2.2, 4.2.1.17, 5.1.99.4, 6.2.1.-), encoded by AASDH or AMACR or ECHS1 or ACOX3 or ACOX1 or HSD17B4 or ACOT7 or ENSCDRG00005007214 or SLC27A4 or ACAA2 or HADHA or HADH or SLC27A1 or SLC27A3 or ACAA1 or ACOT8 or SLC27A2 or ACSF3 or HSD17B10 or ACSF2.
- 9-carboxy-alpha-chromanol + ATP + CoA + 2 H2O + NAD+ + O2 -> 7-carboxy-alpha-chromanol + AMP + 2 H+ + H2O2 + NADH + PPi + propanoyl-CoA in the mitochondria. HMR_6486 (EC 1.1.1.35, 1.3.3.6, 2.3.1.154, 2.3.1.16, 3.1.2.2, 4.2.1.17, 5.1.99.4, 6.2.1.-), encoded by AASDH or AMACR or ECHS1 or ACOX3 or ACOX1 or HSD17B4 or ACOT7 or ENSCDRG00005007214 or SLC27A4 or ACAA2 or HADHA or HADH or SLC27A1 or SLC27A3 or ACAA1 or ACOT8 or SLC27A2 or ACSF3 or HSD17B10 or ACSF2.
- 7-carboxy-alpha-chromanol + ATP + CoA + 2 H2O + NAD+ + O2 -> 5-carboxy-alpha-chromanol + acetyl-CoA + AMP + 2 H+ + H2O2 + NADH + PPi in the mitochondria. HMR_6488, no gene assigned.
- H2O + 7,8-Epoxy-8Alpha-Hydroperoxytocopherone <-> H2O2 + 5,6-Epoxy-Alpha-Tocopheryl Quinone in the cytosol. RE2375 (EC 1.14.14.1), no gene assigned. PMID 10385606.
- H2O + 4Alpha,5-Epoxy-8Alpha-Hydroperoxytocopherone <-> H2O2 + 2,3-Epoxy-Alpha-Tocopheryl Quinone in the cytosol. RE2377, no gene assigned. PMID 10385606.
- gamma-carboxyethyl-hydroxychroman + UDP-glucuronate -> gamma-CEHC-glucuronide + UDP in the cytosol. HMR_6490 (EC 2.4.1.17), encoded by LOC105086999 or LOC105105244 or LOC105090959. PMID 10191290.
- gamma-CEHC-glucuronide + H2O <-> gamma-carboxyethyl-hydroxychroman + glucuronate + H+ in the cytosol. HMR_6492 (EC 3.2.1.31), encoded by GUSB or KL. PMID 10191290.
- 3-carboxy-alpha-chromanol + UDP-glucuronate -> alpha-CEHC-glucuronide + UDP in the cytosol. HMR_6495 (EC 2.4.1.17), encoded by LOC105086999 or LOC105105244 or LOC105090959. PMID 10191290.
- alpha-CEHC-glucuronide + H2O -> 3-carboxy-alpha-chromanol + glucuronate + H+ in the cytosol. HMR_6496 (EC 3.2.1.31), encoded by GUSB or KL. PMID 10191290, 11818531, 11087858, 10690708.

Genes: ENSCDRG00005021565, ENSCDRG00005021568, ENSCDRG00005021576, ENSCDRG00005021579, ENSCDRG00005021586, ENSCDRG00005021598, AASDH, AMACR, ECHS1, ACOX3, ACOX1, HSD17B4, ACOT7, ENSCDRG00005007214, SLC27A4, ACAA2, HADHA, HADH, SLC27A1, SLC27A3, ACAA1, ACOT8, SLC27A2, ACSF3, HSD17B10, ACSF2, DECR2, ECI2, DECR1, LOC105086999, LOC105105244, LOC105090959, GUSB, KL